One subsystem of EMBL GEMs Vitreoscilla stercoraria DSM 513, a genome-scale metabolic model of Vitreoscilla stercoraria DSM 513: 4 reactions and 5 genes.
The model file names no subsystems; reactions are grouped by the subsystem or pathway that their identifiers have in BiGG, VMH, KEGG or MetaCyc, so a group may be only a fragment of its pathway.

- Dihydroxyacetone phosphate → Methylglyoxal + Phosphate in the cytosol. Methylglyoxal synthase (EC 4.2.3.3), spontaneous (no gene).
- H+ + Methylglyoxal + NADPH → Acetol + NADP+ in the cytosol. Aldose reductase (methylglyoxal) (EC 1.1.1.-), encoded by WP_019958566.1.
- Reduced glutathione + Methylglyoxal → (R)-S-Lactoylglutathione in the cytosol. Lactoylglutathione lyase (EC 4.4.1.5), encoded by WP_019957244.1.
- H2O + (R)-S-Lactoylglutathione → Reduced glutathione + H+ + D-Lactate in the cytosol. Hydroxyacylglutathione hydrolase (EC 3.1.2.6), encoded by WP_019958166.1 or WP_026353650.1 or WP_081619534.1.

Genes: WP_019958566.1, WP_019958166.1, WP_026353650.1, WP_081619534.1, WP_019957244.1

Subsystem: Methylglyoxal Metabolism